DUMP biosynthesis in Adhaeribacter arboris

Class: Pyrimidine metabolism. Proteins placed by automatic annotation (unreviewed entries).

Sub-pathway: dUMP from dCTP (dUTP route)
Step 2 of 2: dUTP diphosphatase (EC 3.6.1.23). Genes: dut (AHMF7605_23895, A0A2T2YLE4)
  dUTP + H2O = dUMP + diphosphate + H(+) [RHEA:10248]
